L-proline biosynthesis in Pseudomonas agarici

Class: Amino-acid biosynthesis. Proteins placed by automatic annotation (unreviewed entries).

Sub-pathway: L-glutamate 5-semialdehyde from L-glutamate
Step 1 of 2: glutamate 5-kinase (EC 2.7.2.11). Genes: proB (AWM79_22610, A0A0X1T744)
  L-glutamate + ATP = L-glutamyl 5-phosphate + ADP [RHEA:14877]
Step 2 of 2: glutamate-5-semialdehyde dehydrogenase (EC 1.2.1.41). Genes: proA (AWM79_07295, A0A0X1SZ75)
  L-glutamate 5-semialdehyde + phosphate + NADP(+) = L-glutamyl 5-phosphate + NADPH + H(+) [RHEA:19541]

Sub-pathway: L-proline from L-glutamate 5-semialdehyde
Step 1 of 1: pyrroline-5-carboxylate reductase (EC 1.5.1.2). Genes: proC (AWM79_01645, A0A0X1SVX3)
  L-proline + NAD(+) = (S)-1-pyrroline-5-carboxylate + NADH + 2 H(+) [RHEA:14105]
  L-proline + NADP(+) = (S)-1-pyrroline-5-carboxylate + NADPH + 2 H(+) [RHEA:14109]
